L-lysine degradation via saccharopine pathway in Rhodopseudomonas palustris HaA2

Class: Amino-acid degradation. Proteins placed by automatic annotation (unreviewed entries).

Sub-pathway: glutaryl-CoA from L-lysine
Step 6 of 6: dihydrolipoyllysine-residue succinyltransferase (EC 2.3.1.61). Genes: RPB_0277 (Q2J3H2)
  N(6)-[(R)-dihydrolipoyl]-L-lysyl-[protein] + succinyl-CoA = N(6)-[(R)-S(8)-succinyldihydrolipoyl]-L-lysyl-[protein] + CoA [RHEA:15213]
